MapMan bin: Solute transport > carrier-mediated transport > MFS superfamily > solute transporter (UNE2)
Species: Carica papaya
Database: MapMan bin assignment (PLAZA 5.0)
Identifier: 24.2.2.17
Parent bin: Solute transport > carrier-mediated transport > MFS superfamily

Genes assigned to this bin (3):
- Cpa.g.sc158.14
- Cpa.g.sc36.122
- Cpa.g.sc621.3
